# Protein homeostasis > proteolysis > cysteine-type peptidase activities > C97-class peptidase (PPPDE)

Organism: Carica papaya
Source: MapMan bin assignment (PLAZA 5.0)

Genes assigned to this bin (8):
- Cpa.g.sc10.107
- Cpa.g.sc107.103
- Cpa.g.sc127.6
- Cpa.g.sc64.61
- Cpa.g.sc75.72
- Cpa.g.sc8.162
- Cpa.g.sc89.45
- Cpa.g.sc997.5

Identifier: 19.4.1.7
Parent bin: Protein homeostasis > proteolysis > cysteine-type peptidase activities
